Cyanoamino acid metabolism - Pseudomonas mucidolens
KEGG pathway pmud00460
Organism: Pseudomonas mucidolens (Prokaryotes > Bacteria > other Gammaproteobacteria > Pseudomonas)
The steps and any description are KEGG's general ones. This genome's genes are matched to them by orthology.
Class: Metabolism > Metabolism of other amino acids

## Reactions
Formamide => Ammonia. Formamide + H2O <=> Formate + Ammonia (R00524, EC 3.5.1.49). Catalysed by formamidase: NCTC8068_04872.
L-Asparagine => L-Aspartate. L-Asparagine + H2O <=> L-Aspartate + Ammonia (R00485, EC 3.5.1.1). Catalysed by L-asparaginase: ansA (NCTC8068_05361).
3-Cyano-L-alanine => gamma-Glutamyl-beta-cyanoalanine. 3-Cyano-L-alanine + L-Glutamate <=> gamma-Glutamyl-beta-cyanoalanine + H2O (R03970, EC 2.3.2.2). Catalysed by gamma-glutamyltranspeptidase / glutathione hydrolase: ggt (NCTC8068_02834), ggt_2 (NCTC8068_00838).
3-Aminopropiononitrile => gamma-Glutamyl-beta-aminopropiononitrile. 3-Aminopropiononitrile + L-Glutamate <=> gamma-Glutamyl-beta-aminopropiononitrile + H2O (R03971, EC 2.3.2.2). Catalysed by gamma-glutamyltranspeptidase / glutathione hydrolase: ggt, ggt_2.
Dhurrin => (S)-4-Hydroxymandelonitrile. Dhurrin + H2O <=> (S)-4-Hydroxymandelonitrile + beta-D-Glucose (R10035, EC 3.2.1.21). Catalysed by beta-glucosidase: bglX (NCTC8068_01292).
Glycine <=> L-Serine. 5,10-Methylenetetrahydrofolate + Glycine + H2O <=> Tetrahydrofolate + L-Serine (R00945, EC 2.1.2.1). Catalysed by glycine hydroxymethyltransferase: glyA (NCTC8068_04556), glyA2 (NCTC8068_04947).
Prunasin => Mandelonitrile. Prunasin + H2O <=> Mandelonitrile + D-Glucose (R02558, EC 3.2.1.21). Catalysed by beta-glucosidase: bglX.
Amygdalin => Prunasin. Prunasin + D-Glucose <=> Amygdalin + H2O (R02985, EC 3.2.1.21). Catalysed by beta-glucosidase: bglX.
Lotaustralin => (2R)-2-Hydroxy-2-methylbutanenitrile. Lotaustralin + H2O <=> (2R)-2-Hydroxy-2-methylbutanenitrile + beta-D-Glucose (R10039, EC 3.2.1.21). Catalysed by beta-glucosidase: bglX.
Linamarin => Acetone cyanohydrin. Linamarin + H2O <=> Acetone cyanohydrin + beta-D-Glucose (R10040, EC 3.2.1.21). Catalysed by beta-glucosidase: bglX.
